Organism: Fluviibacter phosphoraccumulans. Proteins placed by automatic annotation (unreviewed entries).

Sub-pathway: phosphatidylethanolamine from CDP-diacylglycerol
Step 2 of 2: phosphatidylserine decarboxylase (EC 4.1.1.65). Genes: psd (ICHIAU1_01130, A0A679IAV4)
  a 1,2-diacyl-sn-glycero-3-phospho-L-serine + H(+) = a 1,2-diacyl-sn-glycero-3-phosphoethanolamine + CO2 [RHEA:20828]

Not placed at a step:
Other members. Genes: ICHIAU1_21330 (A0A7R6TPN4)

Pathway: phosphatidylethanolamine biosynthesis (phospholipid metabolism) in Fluviibacter phosphoraccumulans.
